Pathway: RNA degradation - Streptococcus suis D12 (serotype 9)
KEGG pathway ssk03018
Organism: Streptococcus suis D12 (serotype 9) (Prokaryotes > Bacteria > Bacilli > Streptococcus)
The steps and any description are KEGG's general ones. This genome's genes are matched to them by orthology.
Class: Genetic Information Processing > Folding, sorting and degradation

Genes:
  eno (SSUD12_1475): phosphopyruvate hydratase [K01689; EC 4.2.1.11]
  SSUD12_1899: Polyribonucleotide nucleotidyltransferase [K00962; EC 2.7.7.8]
  SSUD12_0556: exoribonuclease R [K12573; EC 3.1.13.1]
  SSUD12_1529: DEAD/DEAH box helicase domain protein [K05592; EC 5.6.2.7]
  SSUD12_0398: hypothetical protein [K18682; EC 3.1.-.-]
  SSUD12_0156: metallo-beta-lactamase superfamily hydrolase [K12574; EC 3.1.-.-]
  SSUD12_1460: beta-lactamase domain protein [K12574; EC 3.1.-.-]
  pfk (SSUD12_1394): 6-phosphofructokinase [K00850; EC 2.7.1.11]
  dnaK (SSUD12_0284): chaperone protein DnaK (heat shock protein 70) [K04043]
  groEL (SSUD12_0143): 60 kDa chaperonin [K04077; EC 5.6.1.7]
